Organism: Avicennia marina
Source: MapMan bin assignment (PLAZA 5.0)

Genes assigned to this bin (1):
- MSTRG.24867

MapMan bin: Carbohydrate metabolism > starch metabolism > biosynthesis > starch synthase activities > granule-bound starch (amylose) synthase
Identifier: 3.2.2.4.6
Parent bin: Carbohydrate metabolism > starch metabolism > biosynthesis > starch synthase activities
